EMBL GEMs Deinococcus frigens DSM 12807: Murein Recycling
Organism: Deinococcus frigens DSM 12807
22 reactions and 12 genes.
The model file names no subsystems; reactions are grouped by the subsystem or pathway that their identifiers have in BiGG, VMH, KEGG or MetaCyc, so a group may be only a fragment of its pathway.

- H2O + Two disacharide linked murein units, tetrapeptide corsslinked tetrapeptide (A2pm->D-ala) (middle of chain) → Two linked disacharide tetrapeptide murein units (uncrosslinked, middle of chain) in the periplasm. Murein D,D-endopeptidase (murein4px4p) (periplasm), encoded by WP_029477770.1.
- Two linked disacharide tetrapeptide murein units (uncrosslinked, middle of chain) → 2 N-Acetyl-D-glucosamine(anhydrous)N-Acetylmuramyl-tetrapeptide in the periplasm. Murein lytic transglycosylase (murein4p4p) (periplasm), no gene assigned.
- N-Acetyl-D-glucosamine(anhydrous)N-Acetylmuramyl-tetrapeptide + H2O → L-alanine-D-glutamate-meso-2,6-diaminoheptanedioate-D-alanine + N-Acetyl-D-glucosamine(anhydrous)N-Acetylmuramic acid in the periplasm. N-Acetyl-D-glucosamine(anhydrous)N-Acetylmuramyl-tetrapeptide amidase (periplasm), encoded by WP_029476049.1 or WP_084148077.1.
- N-Acetyl-D-glucosamine(anhydrous)N-Acetylmuramyl-tetrapeptide [periplasm] + H+ [periplasm] → N-Acetyl-D-glucosamine(anhydrous)N-Acetylmuramyl-tetrapeptide [cytosol] + H+ [cytosol]. GlcNAc-anhMurNAc tetrapeptide transport in via proton symport (periplasm), no gene assigned.
- N-Acetyl-D-glucosamine(anhydrous)N-Acetylmuramyl-tetrapeptide + H2O → L-alanine-D-glutamate-meso-2,6-diaminoheptanedioate-D-alanine + N-Acetyl-D-glucosamine(anhydrous)N-Acetylmuramic acid in the cytosol. N-Acetyl-D-glucosamine(anhydrous)N-Acetylmuramyl-tetrapeptide amidase, encoded by WP_029476049.1 or WP_084148077.1.
- L-alanine-D-glutamate-meso-2,6-diaminoheptanedioate-D-alanine + H2O → L-alanine-D-glutamate-meso-2,6-diaminoheptanedioate + D-Alanine in the cytosol. Tetrapeptide L,D-carboxypeptidase, encoded by WP_029478048.1.
- L-alanine-D-glutamate-meso-2,6-diaminoheptanedioate + ATP + UDP-N-acetylmuramate → ADP + H+ + Phosphate + UDP-N-acetylmuramoyl-L-alanyl-D-gamma-glutamyl-meso-2,6-diaminopimelate in the cytosol. UDP-N-acetylmuramate:L-alanyl-gamma-D-glutamyl-meso-diaminopimelate ligase, no gene assigned.
- N-Acetyl-D-glucosamine(anhydrous)N-Acetylmuramic acid + H2O → N-Acetyl-D-glucosamine + 1,6-anhydrous-N-Acetylmuramate in the cytosol. N-Acetyl-D-glucosamine(anhydrous)N-Acetylmuramyl beta -1,4-N-acetylglucosaminidase, encoded by WP_029478560.1.
- N-Acetyl-D-glucosamine + ATP → N-Acetyl-D-glucosamine 6-phosphate + ADP + H+ in the cytosol. N-acetylglucosamine kinase (EC 2.7.1.59), no gene assigned.
- 1,6-anhydrous-N-Acetylmuramate + ATP + H2O → N-acetylmuramate 6-phosphate + ADP + H+ in the cytosol. 1,6-anhydrous-N-Acetylmuramate kinase, encoded by WP_029476555.1.
- N-Acetyl-D-glucosamine(anhydrous)N-Acetylmuramyl-tetrapeptide + H2O → D-Alanine + N-Acetyl-D-glucosamine(anhydrous)N-Acetylmuramyl-tripeptide in the cytosol. N-Acetyl-D-glucosamine(anhydrous)N-Acetylmuramyl-tetrapeptide L,D-carboxypeptidase, encoded by WP_029478048.1.
- N-Acetyl-D-glucosamine(anhydrous)N-Acetylmuramyl-tripeptide + H2O → L-alanine-D-glutamate-meso-2,6-diaminoheptanedioate + N-Acetyl-D-glucosamine(anhydrous)N-Acetylmuramic acid in the cytosol. N-Acetyl-D-glucosamine(anhydrous)N-Acetylmuramyl-tripeptide amidase, encoded by WP_029476049.1 or WP_084148077.1.
- N-Acetyl-D-glucosamine(anhydrous)N-Acetylmuramyl-tripeptide + H2O → N-Acetyl-D-glucosamine + 1,6-anhydrous-N-Acetylmuramyl-tripeptide in the cytosol. N-Acetyl-D-glucosamine(anhydrous)N-Acetylmuramyl-tripeptide beta -1,4-N-acetylglucosaminidase, encoded by WP_029478560.1.
- 1,6-anhydrous-N-Acetylmuramyl-tripeptide + H2O → L-alanine-D-glutamate-meso-2,6-diaminoheptanedioate + 1,6-anhydrous-N-Acetylmuramate in the cytosol. Anhydrous-N-Acetylmuramyl-tripeptide amidase, encoded by WP_029476049.1 or WP_084148077.1.
- N-Acetyl-D-glucosamine(anhydrous)N-Acetylmuramyl-tetrapeptide + H2O → N-Acetyl-D-glucosamine + 1,6-anhydrous-N-Acetylmuramyl-tetrapeptide in the cytosol. N-Acetyl-D-glucosamine(anhydrous)N-Acetylmuramyl-tetrapeptide beta -1,4-N-acetylglucosaminidase, encoded by WP_029478560.1.
- 1,6-anhydrous-N-Acetylmuramyl-tetrapeptide + H2O → L-alanine-D-glutamate-meso-2,6-diaminoheptanedioate-D-alanine + 1,6-anhydrous-N-Acetylmuramate in the cytosol. Anhydrous-N-Acetylmuramyl-tetrapeptide amidase, encoded by WP_029476049.1 or WP_084148077.1.
- 1,6-anhydrous-N-Acetylmuramyl-tetrapeptide + H2O → D-Alanine + 1,6-anhydrous-N-Acetylmuramyl-tripeptide in the cytosol. Anhydrous-N-Acetylmuramyl-tetrapeptide L,D-carboxypeptidase, encoded by WP_029478048.1.
- H2O + Two disacharide linked murein units, pentapeptide crosslinked tetrapeptide (A2pm->D-ala) (middle of chain) → Two linked disacharide pentapeptide and tetrapeptide murein units (uncrosslinked, middle of chain) in the periplasm. Murein D,D-endopeptidase (murein5px4p) (periplasm), encoded by WP_029477770.1.
- H2O + Two disacharide linked murein units, pentapeptide corsslinked tripeptide (A2pm->A2pm) (middle of chain) → Two linked disacharide pentapeptide and tripeptide murein units (uncrosslinked, middle of chain) in the periplasm. Murein L,D-endopeptidase (murein5px3p) (periplasm), encoded by WP_029475250.1 or WP_029476704.1 or WP_029477374.1 or WP_029477375.1 or WP_029479357.1 or WP_051668064.1.
- Two linked disacharide tetrapeptide and tripeptide murein units (uncrosslinked, middle of chain) → N-Acetyl-D-glucosamine(anhydrous)N-Acetylmuramyl-tripeptide + N-Acetyl-D-glucosamine(anhydrous)N-Acetylmuramyl-tetrapeptide in the periplasm. Murein lytic transglycosylase (murein4p3p) (periplasm), no gene assigned.
- N-Acetyl-D-glucosamine(anhydrous)N-Acetylmuramyl-tripeptide + H2O → L-alanine-D-glutamate-meso-2,6-diaminoheptanedioate + N-Acetyl-D-glucosamine(anhydrous)N-Acetylmuramic acid in the periplasm. N-Acetyl-D-glucosamine(anhydrous)N-Acetylmuramyl-tripeptide amidase (periplasm), encoded by WP_029476049.1 or WP_084148077.1.
- ATP [cytosol] + H2O [cytosol] + L-alanine-D-glutamate-meso-2,6-diaminoheptanedioate [periplasm] → L-alanine-D-glutamate-meso-2,6-diaminoheptanedioate [cytosol] + ADP [cytosol] + H+ [cytosol] + Phosphate [cytosol]. Tripeptide (LalaDgluMdap) transport via ABC system (periplasm), no gene assigned.

Genes: WP_029478048.1, WP_029476049.1, WP_084148077.1, WP_029478560.1, WP_029476555.1, WP_029477770.1, WP_029475250.1, WP_029476704.1, WP_029477374.1, WP_029477375.1, WP_029479357.1, WP_051668064.1